Organism: Hymenolepis diminuta. Proteins placed by automatic annotation (unreviewed entries).

Member: diphthine--ammonia ligase (EC 6.3.1.14). Genes: WMSIL1_LOCUS9294 (A0A564YTG8)
  diphthine-[translation elongation factor 2] + NH4(+) + ATP = diphthamide-[translation elongation factor 2] + AMP + diphosphate + H(+) [RHEA:19753]
Member: 2-(3-amino-3-carboxypropyl)histidine synthase (EC 2.5.1.108). Genes: WMSIL1_LOCUS10967 (A0A0R3SQ04)
  L-histidyl-[translation elongation factor 2] + S-adenosyl-L-methionine = 2-[(3S)-amino-3-carboxypropyl]-L-histidyl-[translation elongation factor 2] + S-methyl-5'-thioadenosine + H(+) [RHEA:36783]
Member: diphthine methyl ester synthase (EC 2.1.1.314). Genes: WMSIL1_LOCUS12905 (A0A0R3SRT6)
  2-[(3S)-amino-3-carboxypropyl]-L-histidyl-[translation elongation factor 2] + 4 S-adenosyl-L-methionine = diphthine methyl ester-[translation elongation factor 2] + 4 S-adenosyl-L-homocysteine + 3 H(+) [RHEA:42652]
Other members. Genes: WMSIL1_LOCUS2370 (A0A564Y4G2)

Pathway: peptidyl-diphthamide biosynthesis (protein modification) in Hymenolepis diminuta.
